Purine biosynthesis in Candidatus Roseilinea

Genome GCA_025998955.1 (Chloroflexota); 16 of 20 orthologous groups present.

- PurF, Glutamine phosphoribosylpyrophosphate amidotransferase (COG0034; EC 2.4.2.14): KatS3mg053_0165 (BCX02227.1, 476 aa)
- PurD, Phosphoribosylamine-glycine ligase (COG0151; EC 6.3.4.13): KatS3mg053_0164 (BCX02226.1, 403 aa)
- PurN, Folate-dependent phosphoribosylglycinamide formyltransferase (COG0299; EC 2.1.2.2): KatS3mg053_0074 (BCX02136.1, 197 aa)
- PurL1, Phosphoribosylformylglycinamidine (FGAM) synthase, synthetase domain (COG0046; EC 6.3.5.3): KatS3mg053_2798 (BCX04860.1, 982 aa)
- PurL2, Phosphoribosylformylglycinamidine (FGAM) synthase, glutamine amidotransferase domain (COG0047; EC 6.3.5.3): KatS3mg053_2597 (BCX04659.1, 281 aa)
- PurS, Phosphoribosylformylglycinamidine (FGAM) synthase, PurS subunit (COG1828; EC 6.3.5.3): KatS3mg053_2798 (BCX04860.1, 982 aa)
- PurM, Phosphoribosylaminoimidazole (AIR) synthetase (COG0150; EC 6.3.3.1): KatS3mg053_3281 (BCX05343.1, 334 aa)
- PurK, Phosphoribosylaminoimidazole carboxylase (NCAIR synthetase) (COG0026; EC 6.3.4.18): KatS3mg053_2189 (BCX04251.1, 379 aa)
- PurE, Phosphoribosylcarboxyaminoimidazole (NCAIR) mutase (COG0041; EC 5.4.99.18): KatS3mg053_3571 (BCX05633.1, 183 aa)
- PurC, Phosphoribosylaminoimidazole-succinocarboxamide (SAICAR) synthase (COG0152; EC 6.3.2.6): KatS3mg053_0167 (BCX02229.1, 304 aa)
- PurB, Adenylosuccinate lyase (COG0015; EC 4.3.2.2): KatS3mg053_1923 (BCX03985.1, 449 aa), KatS3mg053_3612 (BCX05674.1, 485 aa)
- PurH, Phosphoribosylaminoimidazolecarboxamide formyltransferase (AICAR transformylase) (COG0138; EC 2.1.2.3): KatS3mg053_0073 (BCX02135.1, 512 aa)
- PurA, Adenylosuccinate synthase (COG0104; EC 6.3.4.4): KatS3mg053_1580 (BCX03642.1, 427 aa)
- GuaB, IMP dehydrogenase/GMP reductase (COG0516; EC 1.1.1.205): KatS3mg053_2614 (BCX04676.1, 498 aa)
- GuaA1, GMP synthase, glutamine amidotransferase domain (COG0518; EC 6.3.5.2): KatS3mg053_3461 (BCX05523.1, 570 aa)
- GuaA2, GMP synthase, PP-ATPase domain/subunit (COG0519; EC 6.3.5.2): KatS3mg053_3461 (BCX05523.1, 570 aa)
Not found in this genome: PurT (COG0027), PurU (COG0788), PurP (COG1759), PurO (COG3363)
